A KEGG organism pathway
Organism: Dendronephthya gigantea (soft corals) (Eukaryotes > Animals > other Eumetazoa > Cnidarians)
Derived from the reference map by orthology, which does not show that the pathway is active here.

## Reaction sequence 1
Step 1: alpha-D-Glucose => alpha-D-Glucose 6-phosphate. ATP + alpha-D-Glucose <=> ADP + alpha-D-Glucose 6-phosphate (R01786, EC 2.7.1.1). Catalysed by hexokinase: 114516190. Alternatively: alpha-D-Glucose + ADP <=> alpha-D-Glucose 6-phosphate + AMP (R09085, EC 2.7.1.147). Catalysed by ADP-dependent glucokinase: 114515678.
Step 2: alpha-D-Glucose 6-phosphate <=> D-Fructose 6-phosphate (R13199, EC 5.3.1.9). Catalysed by glucose-6-phosphate isomerase: 114516546, 114540169.
Step 3: D-Fructose 6-phosphate => D-Fructose 1,6-bisphosphate. ATP + D-Fructose 6-phosphate <=> ADP + D-Fructose 1,6-bisphosphate (R00756, EC 2.7.1.11). Catalysed by 6-phosphofructokinase 1: 114528522.
Step 4: D-Fructose 1,6-bisphosphate <=> Glycerone phosphate + D-Glyceraldehyde 3-phosphate (R01068, EC 4.1.2.13). Catalysed by fructose-bisphosphate aldolase, class I: 114523555.
Step 5: Glycerone phosphate <=> D-Glyceraldehyde 3-phosphate. D-Glyceraldehyde 3-phosphate <=> Glycerone phosphate (R01015, EC 5.3.1.1). Catalysed by triosephosphate isomerase (TIM): 114516038.
Step 6: D-Glyceraldehyde 3-phosphate <=> 3-Phospho-D-glyceroyl phosphate. D-Glyceraldehyde 3-phosphate + Orthophosphate + NAD+ <=> 3-Phospho-D-glyceroyl phosphate + NADH + H+ (R01061, EC 1.2.1.12). Catalysed by glyceraldehyde 3-phosphate dehydrogenase (phosphorylating): 114518298.
Step 7: 3-Phospho-D-glyceroyl phosphate <=> 3-Phospho-D-glycerate. ATP + 3-Phospho-D-glycerate <=> ADP + 3-Phospho-D-glyceroyl phosphate (R01512, EC 2.7.2.3). Catalysed by phosphoglycerate kinase: 114521433.
Step 8: 3-Phospho-D-glycerate <=> 2-Phospho-D-glycerate. 2-Phospho-D-glycerate <=> 3-Phospho-D-glycerate (R01518, EC 5.4.2.12). Catalysed by 2,3-bisphosphoglycerate-independent phosphoglycerate mutase: 114516156.
Step 9: 2-Phospho-D-glycerate <=> Phosphoenolpyruvate. 2-Phospho-D-glycerate <=> Phosphoenolpyruvate + H2O (R00658, EC 4.2.1.11). Catalysed by enolase 1/2/3: 114518279; enolase 4: 114515912, 114544624.
Step 10: Phosphoenolpyruvate => Pyruvate. ATP + Pyruvate <=> ADP + Phosphoenolpyruvate (R00200, EC 2.7.1.40). Catalysed by pyruvate kinase: 114525246.

## Reaction sequence 2
Step 1: Oxaloacetate => Phosphoenolpyruvate. GTP + Oxaloacetate <=> GDP + Phosphoenolpyruvate + CO2 (R00431, EC 4.1.1.32). Catalysed by phosphoenolpyruvate carboxykinase (GTP): 114517242, 114521865. Alternatively: ITP + Oxaloacetate <=> IDP + Phosphoenolpyruvate + CO2 (R00726, EC 4.1.1.32). Catalysed by phosphoenolpyruvate carboxykinase (GTP): 114517242, 114521865.
Step 2: Phosphoenolpyruvate <=> 2-Phospho-D-glycerate. Reaction R00658 (114518279, 114515912, 114544624), as in step 9 of reaction sequence 1.
Step 3: 2-Phospho-D-glycerate <=> 3-Phospho-D-glycerate. Reaction R01518 (114516156), as in step 8 of reaction sequence 1.
Step 4: 3-Phospho-D-glycerate <=> 3-Phospho-D-glyceroyl phosphate. Reaction R01512 (114521433), as in step 7 of reaction sequence 1.
Step 5: 3-Phospho-D-glyceroyl phosphate <=> D-Glyceraldehyde 3-phosphate. Reaction R01061 (114518298), as in step 6 of reaction sequence 1.
Step 6: D-Glyceraldehyde 3-phosphate <=> Glycerone phosphate. Reaction R01015 (114516038), as in step 5 of reaction sequence 1.
Step 7: Glycerone phosphate + D-Glyceraldehyde 3-phosphate <=> D-Fructose 1,6-bisphosphate. Reaction R01068 (114523555), as in step 4 of reaction sequence 1.
Step 8: D-Fructose 1,6-bisphosphate => D-Fructose 6-phosphate. D-Fructose 1,6-bisphosphate + H2O <=> D-Fructose 6-phosphate + Orthophosphate (R00762, EC 3.1.3.11). Catalysed by fructose-1,6-bisphosphatase I: 114529430, 114541011.

## Reaction sequence 3
Step 1: Pyruvate + Thiamin diphosphate => 2-(alpha-Hydroxyethyl)thiamine diphosphate. Pyruvate + Thiamin diphosphate <=> 2-(alpha-Hydroxyethyl)thiamine diphosphate + CO2 (R00014, EC 1.2.4.1). Catalysed by pyruvate dehydrogenase E1 component subunit alpha: 114534551; pyruvate dehydrogenase E1 component subunit beta: 114537583.
Step 2: 2-(alpha-Hydroxyethyl)thiamine diphosphate + Enzyme N6-(lipoyl)lysine <=> [Dihydrolipoyllysine-residue acetyltransferase] S-acetyldihydrolipoyllysine + Thiamin diphosphate (R03270, EC 1.2.4.1). Catalysed by pyruvate dehydrogenase E1 component subunit alpha: 114534551; pyruvate dehydrogenase E1 component subunit beta: 114537583.
Step 3: [Dihydrolipoyllysine-residue acetyltransferase] S-acetyldihydrolipoyllysine <=> Acetyl-CoA + Enzyme N6-(dihydrolipoyl)lysine. Acetyl-CoA + Enzyme N6-(dihydrolipoyl)lysine <=> CoA + [Dihydrolipoyllysine-residue acetyltransferase] S-acetyldihydrolipoyllysine (R02569, EC 2.3.1.12). Catalysed by pyruvate dehydrogenase E2 component (dihydrolipoyllysine-residue acetyltransferase): 114527488.
* Alternative to steps 1-3: Pyruvate => Acetyl-CoA. Pyruvate + CoA + NAD+ <=> Acetyl-CoA + CO2 + NADH + H+ (R00209, EC 1.2.1.104). Catalysed by pyruvate dehydrogenase E1 component subunit alpha: 114534551; pyruvate dehydrogenase E1 component subunit beta: 114537583; dihydrolipoyl dehydrogenase: 114521513; pyruvate dehydrogenase E2 component (dihydrolipoyllysine-residue acetyltransferase): 114527488.
Step 4: Enzyme N6-(dihydrolipoyl)lysine <=> Enzyme N6-(lipoyl)lysine. Enzyme N6-(dihydrolipoyl)lysine + NAD+ <=> Enzyme N6-(lipoyl)lysine + NADH + H+ (R07618, EC 1.8.1.4). Catalysed by dihydrolipoyl dehydrogenase: 114521513.

## Further reactions
* alpha-D-Glucose <=> beta-D-Glucose (R01602, EC 5.1.3.3). Catalysed by aldose 1-epimerase: 114532459.
* beta-D-Glucose => beta-D-Glucose 6-phosphate. ATP + beta-D-Glucose <=> ADP + beta-D-Glucose 6-phosphate (R01600, EC 2.7.1.1). Catalysed by hexokinase: 114516190.
* beta-D-Glucose <=> beta-D-Glucose 6-phosphate. beta-D-Glucose + ADP <=> beta-D-Glucose 6-phosphate + AMP (R09086, EC 2.7.1.147). Catalysed by ADP-dependent glucokinase: 114515678.
* alpha-D-Glucose 6-phosphate <=> beta-D-Glucose 6-phosphate (R02739, EC 5.1.3.15, 5.3.1.9). Catalysed by glucose-6-phosphate 1-epimerase: 114533852; glucose-6-phosphate isomerase: 114516546, 114540169.
* alpha-D-Glucose 6-phosphate <=> beta-D-Fructose 6-phosphate (R02740, EC 5.3.1.9). Catalysed by glucose-6-phosphate isomerase: 114516546, 114540169.
* 2,3-Bisphospho-D-glycerate => 2-Phospho-D-glycerate. 2,3-Bisphospho-D-glycerate + H2O <=> 2-Phospho-D-glycerate + Orthophosphate (R09532, EC 3.1.3.80). Catalysed by multiple inositol-polyphosphate phosphatase / 2,3-bisphosphoglycerate 3-phosphatase: 114522237, 114523690, 114528286, 114536854.
* Acetate => Acetyl-CoA. ATP + Acetate + CoA <=> AMP + Diphosphate + Acetyl-CoA (R00235, EC 6.2.1.1). Catalysed by acetyl-CoA synthetase: 114528798, 114528799, 114528800, 114532547.
* Acetaldehyde <=> Acetate. Acetaldehyde + NAD+ + H2O <=> Acetate + NADH + H+ (R00710, EC 1.2.1.3). Catalysed by aldehyde dehydrogenase (NAD+): 114521378, 114521496, 114523193, 114530915; aldehyde dehydrogenase family 9 member A1: 114518896; aldehyde dehydrogenase family 7 member A1: 114529315, 114541012.
* Ethanol <=> Acetaldehyde. Ethanol + NADP+ <=> Acetaldehyde + NADPH + H+ (R00746, EC 1.1.1.2). Catalysed by alcohol dehydrogenase (NADP+): 114526247, 114539805.
* Ethanol <=> Acetaldehyde. Ethanol + NAD+ <=> Acetaldehyde + NADH + H+ (R00754, EC 1.1.1.1). Catalysed by S-(hydroxymethyl)glutathione dehydrogenase / alcohol dehydrogenase: 114525223.
* D-Glucose 1-phosphate <=> alpha-D-Glucose 6-phosphate (R00959, EC 5.4.2.2). Catalysed by phosphoglucomutase: 114526288.

## Compounds on the reference map, across all species
Pyruvate; Acetyl-CoA; D-Glucose; Acetate; Oxaloacetate; Thiamin diphosphate; Phosphoenolpyruvate; Acetaldehyde; D-Fructose 6-phosphate; D-Glucose 1-phosphate; Glycerone phosphate; D-Glyceraldehyde 3-phosphate; (S)-Lactate; 3-Phospho-D-glycerate; beta-D-Glucose; 3-Phospho-D-glyceroyl phosphate; alpha-D-Glucose; D-Fructose 1,6-bisphosphate; Ethanol; 2-Phospho-D-glycerate; alpha-D-Glucose 6-phosphate; 2,3-Bisphospho-D-glycerate; beta-D-Glucose 6-phosphate; Salicin; 2-(alpha-Hydroxyethyl)thiamine diphosphate; Arbutin; Arbutin 6-phosphate; Salicin 6-phosphate; Enzyme N6-(lipoyl)lysine; Enzyme N6-(dihydrolipoyl)lysine; [Dihydrolipoyllysine-residue acetyltransferase] S-acetyldihydrolipoyllysine

This pathway is Glycolysis / Gluconeogenesis - Dendronephthya gigantea (soft corals).
KEGG pathway dgt00010
Class: Metabolism > Carbohydrate metabolism

Glycolysis is the process of converting glucose into pyruvate and generating small amounts of ATP (energy) and NADH (reducing power). It is a central pathway that produces important precursor metabolites: six-carbon compounds of glucose-6P and fructose-6P and three-carbon compounds of glycerone-P, glyceraldehyde-3P, glycerate-3P, phosphoenolpyruvate, and pyruvate. Acetyl-CoA, another important precursor metabolite, is produced by oxidative decarboxylation of pyruvate. When the enzyme genes of this pathway are examined in completely sequenced genomes, the reaction steps of three-carbon compounds from glycerone-P to pyruvate form a conserved core module, which is found in almost all organisms and which sometimes contains operon structures in bacterial genomes. Gluconeogenesis is a synthesis pathway of glucose from noncarbohydrate precursors. It is essentially a reversal of glycolysis with minor variations of alternative paths.

## Modules complete in this genome
* Glycolysis, core module involving three-carbon compounds (M00002)
* Gluconeogenesis, oxaloacetate => fructose-6P (M00003)
* Glycolysis (Embden-Meyerhof pathway), glucose => pyruvate (M00001)
* Pyruvate oxidation, pyruvate => acetyl-CoA (M00307)

## Related pathways
* Citrate cycle (TCA cycle); Pentose phosphate pathway; Starch and sucrose metabolism; Pyruvate metabolism; Propanoate metabolism
